# Hippo signaling pathway - multiple species - Anastrepha ludens (Mexican fruit fly)
KEGG pathway alud04392
Organism: Anastrepha ludens (Mexican fruit fly) (Eukaryotes > Animals > Insects > Diptera)
Derived from the reference map by orthology, which does not show that the pathway is active here.
Class: Environmental Information Processing > Signal transduction

Interactions and regulation (reference wiring, genes placed by orthology)
  ds indirectly activates the complex of kibra + Mer.
  128864784 [FAT4] indirectly activates the complex of kibra + Mer.
  dco indirectly activates the complex of kibra + Mer.
  kibra indirectly activates the complex of sav + hpo.
  Rassf inhibits hpo.
  hpo activates wts and mats by phosphorylation.
  wts inhibits yki by phosphorylation.
  jub inhibits sav and wts.
  yki binds 128857145 [TEAD].
  ds indirectly activates the complex of kibra + Mer + ex.
  128864784 [FAT4] indirectly activates the complex of kibra + Mer + ex.
  dco indirectly activates the complex of kibra + Mer + ex.
  kibra indirectly activates the complex of sav + hpo.
  wts inhibits yki.
  Pak3/Pak indirectly activates 128857145 [TEAD].

Genes
  ds (128864735): protein dachsous [K16507]
  128864784: cadherin-related tumor suppressor-like [K16669]
  dco (128854767): discs overgrown protein kinase [K08960; EC 2.7.11.1]
  Mer (128859123): moesin/ezrin/radixin homolog 2 [K16684]
  kibra (128855672): protein kibra [K16685]
  hpo (128865655): serine/threonine-protein kinase hippo [K04412]
  sav (128855381): scaffold protein salvador [K16686]
  wts (128855036): serine/threonine-protein kinase Warts [K08791; EC 2.7.11.1]
  mats (128854842): MOB kinase activator-like 1 [K06685]
  jub (128858460): LIM domain-containing protein jub [K16682]
  yki (128866605): transcriptional coactivator yorkie isoform X1 [K16687]
  128857145: protein scalloped isoform X1 [K09448]
  ex (128862878): protein expanded [K16683]
  Rassf (128855707): uncharacterized protein LOC128855707 [K09851]
  Pak3 (128868793): serine/threonine-protein kinase PAK 3 [K04409; EC 2.7.11.1]
  Pak (128871719): serine/threonine-protein kinase Pak isoform X1 [K04409; EC 2.7.11.1]
